MapMan bin: Protein modification > glycosylation > N-linked glycosylation > DPMS dolichol-phosphate-mannose synthase complex > membrane-anchor component DPMS3
Species: Manihot esculenta
Database: MapMan bin assignment (MapMan store resource 540)
Identifier: 18.1.1.2.3
Parent bin: Protein modification > glycosylation > N-linked glycosylation > DPMS dolichol-phosphate-mannose synthase complex

Genes assigned to this bin (1):
- LOC110616643 (dolichol-phosphate mannose synthase subunit 3)
